Pathway: Nitrogen metabolism - Bacillus aerius
KEGG pathway baei00910
Organism: Bacillus aerius (Prokaryotes > Bacteria > Bacilli > Bacillus)
The steps and any description are KEGG's general ones. This genome's genes are matched to them by orthology.
Class: Metabolism > Energy metabolism

[Reactions]
  Ammonia => L-Glutamine. ATP + L-Glutamate + Ammonia <=> ADP + Orthophosphate + L-Glutamine (R00253, EC 6.3.1.2). Catalysed by glutamine synthetase: glnA (RE735_11145).
  L-Glutamate <=> Ammonia. L-Glutamate + NAD+ + H2O <=> 2-Oxoglutarate + Ammonia + NADH + H+ (R00243, EC 1.4.1.2). Catalysed by glutamate dehydrogenase: RE735_09570.
  L-Glutamate <=> Ammonia. L-Glutamate + NADP+ + H2O <=> 2-Oxoglutarate + Ammonia + NADPH + H+ (R00248, EC 1.4.1.13, 1.4.1.4). Catalysed by glutamate dehydrogenase (NADP+): gdhA (RE735_01730); glutamate synthase (NADPH) large chain: gltB (RE735_10605); glutamate synthase (NADPH) small chain: gltD (RE735_10610).
  L-Glutamine => L-Glutamate. 2 L-Glutamate + NADP+ <=> L-Glutamine + 2-Oxoglutarate + NADPH + H+ (R00114, EC 1.4.1.13). Catalysed by glutamate synthase (NADPH) large chain: gltB; glutamate synthase (NADPH) small chain: gltD.
  CO2 => HCO3-. HCO3- + H+ <=> CO2 + H2O (R10092, EC 4.2.1.1). Catalysed by carbonic anhydrase: RE735_03555, RE735_05855; carbonic anhydrase: RE735_05970.
  2-Nitropropane => Nitrite. Ethylnitronate + Oxygen + Reduced FMN <=> Acetaldehyde + Nitrite + FMN + H2O (R00025, EC 1.13.12.16). Catalysed by nitronate monooxygenase: RE735_04910.
